D-Amino acid metabolism - Agrobacterium radiobacter
KEGG pathway arai00470
Organism: Agrobacterium radiobacter (Prokaryotes > Bacteria > Alphaproteobacteria > Agrobacterium)
Projected from a reference pathway through KEGG orthologs, so not all of it need apply to this organism.
Only part of this genome's gene assignments is listed here.
Class: Metabolism > Metabolism of other amino acids

Reactions
* 1-Pyrroline-4-hydroxy-2-carboxylate => 2,5-Dioxopentanoate. 1-Pyrroline-4-hydroxy-2-carboxylate + H2O <=> 2,5-Dioxopentanoate + Ammonia (R02280, EC 3.5.4.22). Catalysed by 1-pyrroline-4-hydroxy-2-carboxylate deaminase: ACN9MK_14590.
* D-Ornithine <=> 5-Amino-2-oxopentanoic acid. D-Ornithine + 2-Oxo acid <=> 5-Amino-2-oxopentanoic acid + D-Amino acid (R02459, EC 2.6.1.21). Catalysed by D-alanine transaminase: ACN9MK_10955.
* D-Arginine <=> 5-Guanidino-2-oxopentanoate. D-Arginine + 2-Oxo acid <=> 5-Guanidino-2-oxopentanoate + D-Amino acid (R02924, EC 2.6.1.21). Catalysed by D-alanine transaminase: ACN9MK_10955.
* L-Alanine <=> D-Alanine (R00401, EC 5.1.1.1). Catalysed by alanine racemase: alr (ACN9MK_03980), alr (ACN9MK_22425).
* D-Alanine <=> Pyruvate. D-Alanine + 2-Oxoglutarate <=> Pyruvate + D-Glutamate (R01148, EC 2.6.1.21). Catalysed by D-alanine transaminase: ACN9MK_10955.
* D-Alanine <=> Pyruvate. D-Amino acid + Pyruvate <=> 2-Oxo acid + D-Alanine (R01344, EC 2.6.1.21). Catalysed by D-alanine transaminase: ACN9MK_10955.
* D-Glutamine => D-Glutamate. D-Glutamine + H2O <=> D-Glutamate + Ammonia (R01579, EC 3.5.1.2). Catalysed by phosphoribosylformylglycinamidine synthase subunit PurQ / glutaminase: purQ (ACN9MK_07585).
* D-Glutamate => UDP-N-acetylmuramoyl-L-alanyl-D-glutamate. ATP + UDP-N-acetylmuramoyl-L-alanine + D-Glutamate <=> ADP + Orthophosphate + UDP-N-acetylmuramoyl-L-alanyl-D-glutamate (R02783, EC 6.3.2.9). Catalysed by UDP-N-acetylmuramoylalanine--D-glutamate ligase: murD (ACN9MK_08805).
* N-Acetyl-D-glutamate <=> N-Acetyl-L-glutamate (R13097, EC 5.1.1.25). Catalysed by L-Ala-D/L-Glu epimerase / N-acetyl-D-glutamate racemase: dgcA (ACN9MK_06620).
* L-Glutamate <=> D-Glutamate (R00260, EC 5.1.1.3). Catalysed by glutamate racemase: murI (ACN9MK_07685).
* D-Phenylalanine <=> Phenylpyruvate. D-Phenylalanine + 2-Oxoglutarate <=> Phenylpyruvate + D-Glutamate (R01582, EC 2.6.1.21). Catalysed by D-alanine transaminase: ACN9MK_10955.
* LL-2,6-Diaminoheptanedioate <=> meso-2,6-Diaminoheptanedioate (R02735, EC 5.1.1.7). Catalysed by diaminopimelate epimerase: dapF (ACN9MK_11895).
* meso-2,6-Diaminoheptanedioate => L-Lysine. meso-2,6-Diaminoheptanedioate <=> L-Lysine + CO2 (R00451, EC 4.1.1.20). Catalysed by diaminopimelate decarboxylase: lysA (ACN9MK_20795).
* D-Lysine => 6-Amino-2-oxohexanoate. D-Lysine + 2-Oxo acid <=> 6-Amino-2-oxohexanoate + D-Amino acid (R02851, EC 2.6.1.21). Catalysed by D-alanine transaminase: ACN9MK_10955.
